Starch and sucrose metabolism in Streptomyces avermitilis MA 4680 NBRC 14893
Subsystem of EMBL GEMs Streptomyces avermitilis MA 4680 NBRC 14893, a genome-scale metabolic model of Streptomyces avermitilis MA 4680 NBRC 14893. It holds 3 reactions and 4 genes.
The model file names no subsystems; reactions are grouped by the subsystem or pathway that their identifiers have in BiGG, VMH, KEGG or MetaCyc, so a group may be only a fragment of its pathway.

1. Beta-glucosidase (BGLA), EC 3.2.1.74
   H2O + Cellobiose → 2 D-Glucose  (cytosol)
   Genes: WP_010984014.1 or WP_010986388.1

2. Beta-fructofuranosidase (FFSD1r)
   H2O + Alpha,alpha'-Trehalose 6-phosphate → D-Fructose + D-Glucose 6-phosphate  (cytosol)
   Genes: WP_010983193.1

3. Alpha glucosidase (MALT), EC 3.2.1.20
   H2O + Maltose → 2 D-Glucose  (cytosol)
   Genes: WP_037645654.1

Genes: WP_010984014.1, WP_010986388.1, WP_010983193.1, WP_037645654.1